A KEGG organism pathway
Organism: Methylorubrum sp. GM97 (Prokaryotes > Bacteria > Alphaproteobacteria > Methylorubrum)
The steps and any description are KEGG's general ones. This genome's genes are matched to them by orthology.
Only part of this genome's gene assignments is listed here.

Interactions and regulation (reference wiring, genes placed by orthology):
  MSPGM_04340 [pleC]/MSPGM_07580 [pleC] activates pleD by phosphorylation.
  dnaA induces expression of alr_2.

Genes:
  lon (MSPGM_24040): ATP-dependent Lon protease [K01338; EC 3.4.21.53]
  clpP2 (MSPGM_24020): ATP-dependent Clp protease, protease subunit [K01358; EC 3.4.21.92]
  dnaA (MSPGM_00010): chromosomal replication initiator protein [K02313]
  alr_2 (MSPGM_39320): replicative DNA helicase [K02314; EC 5.6.2.3]
  pleD (MSPGM_08150): two-component system, cell cycle response regulator [K02488; EC 2.7.7.65]
  MSPGM_01750: hypothetical protein [K02563; EC 2.4.1.227]
  ftsZ (MSPGM_29090): cell division protein FtsZ [K03531]
  clpX (MSPGM_24030): ATP-dependent Clp protease ATP-binding subunit ClpX [K03544]
  ftsW (MSPGM_29010): peptidoglycan glycosyltransferase [K03588; EC 2.4.99.28]
  ftsA (MSPGM_29080): cell division protein FtsA [K03590]
  MSPGM_04340: signal transduction histidine kinase [K07716; EC 2.7.13.3]
  MSPGM_07580: two-component sensor histidine kinase [K07716; EC 2.7.13.3]
  MSPGM_14570: histidine phosphotransferase [K13588]

The pathway described above: Cell cycle - Caulobacter - Methylorubrum sp. GM97
KEGG pathway metq04112
Class: Cellular Processes > Cell growth and death
